7,8-dihydroneopterin triphosphate biosynthesis in Planomicrobium soli

Class: Cofactor biosynthesis. Proteins placed by automatic annotation (unreviewed entries).

Sub-pathway: 7,8-dihydroneopterin triphosphate from GTP
Step 1 of 1: GTP cyclohydrolase I (EC 3.5.4.16). Genes: folE (B0H99_101228, A0A2P8H710)
  GTP + H2O = 7,8-dihydroneopterin 3'-triphosphate + formate + H(+) [RHEA:17473]
